Glycoside Hydrolase family GH5_22
=================================

CAZy family.
Mechanism: Retaining e
Clan: GH-A
3D Structure Status: ( β / α ) 8 barrel
Catalytic Nucleophile/Base: Glu (experimental)
Catalytic Proton Donor: Glu (experimental)
Note: Once known as cellulase family A; many members have been assigned to subfamilies as described by Aspeborg et al. (2012) BMC Evol Biol. 12(1):186 (PMID: 22992189).

Activities (name, then the residues and bonds around the reacting bond, then the reactant):
EC 3.2.1.4: cellulose endo-b-1,4-glucosidase bDGlcp 1,4 bDGlcp 1,4 bDGlcp 1,4 bDGlcp H2O
EC 3.2.1.8: xylan endo-b-1,4-xylosidase bDXylp 1,4 bDXylp 1,4 bDXylp 1,4 bDXylp H2O
EC 3.2.1.37: xylan exo-b-1,4-xylosidase [bDXylp 1,4 bDXylp 1,4 bDXylp H2O
Characterized enzymes:
β-xylosidase (GE39), EC 3.2.1.37 - Geobacillus thermodenitrificans T81; GenBank ATG84609.1; UniProt A0A291I5R0
β-1,4-xylosidase (GtBxlA;tGE32), EC 3.2.1.37 - Geobacillus thermodenitrificans T81; GenBank AXS78200.1; PDB 9KU5, 9KUA
β-xylosidase (T81Xyl5_22A; A4R35_07040), EC 3.2.1.37 - Thermogemmatispora tikiterensis T81; GenBank RAQ95285.1; UniProt A0A328VM88
cellulase / CMCase (Cmc1), EC 3.2.1.4 - Aureobasidium pullulans 98; GenBank ACH69873.1; UniProt B5M499, B5M6A4
β-xylosidase (Xyl5;PcXyl5;PcGH5), EC 3.2.1.37 - Phanerochaete chrysosporium; GenBank AHL69750.2; UniProt W8QRE4